1-deoxy-D-xylulose 5-phosphate biosynthesis in Amycolatopsis coloradensis

Class: Metabolic intermediate biosynthesis. Proteins placed by automatic annotation (unreviewed entries).

Sub-pathway: 1-deoxy-D-xylulose 5-phosphate from D-glyceraldehyde 3-phosphate and pyruvate
Step 1 of 1: 1-deoxy-D-xylulose-5-phosphate synthase (EC 2.2.1.7). Genes: dxs (BS329_24385, A0A1R0KN58)
  D-glyceraldehyde 3-phosphate + pyruvate + H(+) = 1-deoxy-D-xylulose 5-phosphate + CO2 [RHEA:12605]
